MapMan bin: Lipid metabolism > lipid degradation > glycerol metabolism
Species: Acer truncatum
Database: MapMan bin assignment (PLAZA 5.0)
Identifier: 5.7.4
Parent bin: Lipid metabolism > lipid degradation
Child terms with annotated genes: Lipid metabolism > lipid degradation > glycerol metabolism > glycerol-3-phosphatase (1); Lipid metabolism > lipid degradation > glycerol metabolism > glycerol kinase (1); Lipid metabolism > lipid degradation > glycerol metabolism > NAD-dependent glycerol-3-phosphate dehydrogenase (3); Lipid metabolism > lipid degradation > glycerol metabolism > FAD-dependent glycerol-3-phosphate dehydrogenase (1)

Lipid metabolism > lipid degradation > glycerol metabolism > glycerol-3-phosphatase (1):
- Atru.chr7.624

Lipid metabolism > lipid degradation > glycerol metabolism > glycerol kinase (1):
Atru.chr1.2868

Lipid metabolism > lipid degradation > glycerol metabolism > NAD-dependent glycerol-3-phosphate dehydrogenase (3):
- Atru.chr1.1231
- Atru.chr1.1232
- Atru.chr11.2558

Lipid metabolism > lipid degradation > glycerol metabolism > FAD-dependent glycerol-3-phosphate dehydrogenase (1):
- Atru.chr12.838
